A KEGG organism pathway
Organism: Paenibacillus taichungensis (Prokaryotes > Bacteria > Bacilli > Paenibacillus)
Derived from the reference map by orthology, which does not show that the pathway is active here.
Only part of this genome's gene assignments is listed here.

[Reactions]
L-Tyrosine <=> 3-(4-Hydroxyphenyl)pyruvate. L-Tyrosine + 2-Oxoglutarate <=> 3-(4-Hydroxyphenyl)pyruvate + L-Glutamate (R00734, EC 2.6.1.9). Catalysed by histidinol-phosphate aminotransferase: hisC (ACJYJG_04895), hisC (ACJYJG_20370).

Name of this pathway: Novobiocin biosynthesis - Paenibacillus taichungensis
KEGG pathway ptac00401
Class: Metabolism > Biosynthesis of other secondary metabolites
